A KEGG organism pathway
Organism: Aerococcus tenax (Prokaryotes > Bacteria > Bacilli > Aerococcus)
Projected from a reference pathway through KEGG orthologs, so not all of it need apply to this organism.

## Reactions
* L-Alanine <=> D-Alanine (R00401, EC 5.1.1.1). Catalysed by alanine racemase: alr (DBT50_10010).
* D-Alanine => D-Alanyl-D-alanine. ATP + 2 D-Alanine <=> ADP + Orthophosphate + D-Alanyl-D-alanine (R01150, EC 6.3.2.4). Catalysed by D-alanine-D-alanine ligase: DBT50_0000920.
* D-Glutamine => D-Glutamate. D-Glutamine + H2O <=> D-Glutamate + Ammonia (R01579, EC 3.5.1.2). Catalysed by phosphoribosylformylglycinamidine synthase subunit PurQ / glutaminase: purQ (DBT50_004665).
* D-Glutamate => UDP-N-acetylmuramoyl-L-alanyl-D-glutamate. ATP + UDP-N-acetylmuramoyl-L-alanine + D-Glutamate <=> ADP + Orthophosphate + UDP-N-acetylmuramoyl-L-alanyl-D-glutamate (R02783, EC 6.3.2.9). Catalysed by UDP-N-acetylmuramoylalanine--D-glutamate ligase: murD (DBT50_009095).
* L-Glutamate <=> D-Glutamate (R00260, EC 5.1.1.3). Catalysed by glutamate racemase: racE (DBT50_005215).
* meso-2,6-Diaminoheptanedioate => L-Lysine. meso-2,6-Diaminoheptanedioate <=> L-Lysine + CO2 (R00451, EC 4.1.1.20). Catalysed by diaminopimelate decarboxylase: lysA (DBT50_009865).

Name of this pathway: D-Amino acid metabolism - Aerococcus tenax
KEGG pathway atj00470
Class: Metabolism > Metabolism of other amino acids
